Organism: Pseudomonas frederiksbergensis. Proteins placed by automatic annotation (unreviewed entries).

Sub-pathway: phosphatidylglycerol from CDP-diacylglycerol
Step 2 of 2: phosphatidylglycerophosphatase (EC 3.1.3.27). Genes: BLL42_10430 (A0A1J0EJX5), BK666_12320 (A0A423K5R4)
  a 1,2-diacyl-sn-glycero-3-phospho-(1'-sn-glycero-3'-phosphate) + H2O = a 1,2-diacyl-sn-glycero-3-phospho-(1'-sn-glycerol) + phosphate [RHEA:33751]

Pathway: phosphatidylglycerol biosynthesis (phospholipid metabolism) in Pseudomonas frederiksbergensis.
